pyruvate fermentation to ethanol II

Organism: Malus domestica
Source: MdomesticaCyc enzyme list, placed on PMN pathways by enzyme name (computationally predicted pathway/genome database)

Identifier: PWY-5486
Synonyms: pyruvic acid fermentation to ethanol II
Pathway class: Pyruvate Fermentation to Ethanol
Linked pathways: pyruvate -> chitin deacetylation
Evidence in the reference record: computational

Summary (from the reference record of this pathway):
Plants need to be able to survive under low oxygen conditions, for example, during flooding. In order to be able to maintain glycolysis under these conditions, they need to regenerate NAD+ through fermentation. There is evidence for the presence of the two enzymes required for the conversion of pyruvate to ethanol via an acetaldehyde intermediate in Arabidopsis [PMID 12857811]. In general, this is a common natural pathway that is also used for the generation of alcoholic beverages and breads. The enzyme pyruvate decarboxylase (PDC) catalyzes the key step of this pathway. This enzyme is common in higher plants and fungi, but is rare in prokaryotes, and completely absent in animals[PMID 9655927]. The only prokaryotes in which PDC activity has been confirmed (as of 2007) are Zymomonas mobilis, Sarcina ventriculi, Clostridium botulinum, Acetobacter species and Erwinia amylovora. While the pathway in mostly known for its occurence in yeast, it is also common in higher plants upon conditions of oxygen deprivation caused by flooding (see sucrose degradation II (sucrose synthase)). General Background This pathway describes a fermentation of pyruvate to ethanol, a common natural pathway that is also used for the generation of alcoholic beverages and breads. The enzyme ENZRXN-12106 (PDC) catalyzes the key step of this pathway. This enzyme is common in higher plants and fungi, but is rare in prokaryotes, and completely absent in animals [PMID 9655927]. The only prokaryotes in which PDC activity has been confirmed (as of 2007) are Zymomonas mobilis, Clostridium ventriculi, Clostridium botulinum, Acetobacter species and Erwinia amylovora. While the pathway in mostly known for its occurence in yeast, it is also common in higher plants upon conditions of oxygen deprivation caused by flooding (see sucrose degradation II (sucrose synthase)).

Steps:
1. H+ + pyruvate => acetaldehyde + CO2 (EC 4.1.1.1; RXN-6161)
   enzyme: pyruvate decarboxylase, encoded by MD03G1065100, MD04G1160100, MD10G1283500, MD11G1069100
2. acetaldehyde + NADH + H+ <=> ethanol + NAD+ (EC 1.1.1.1; ALCOHOL-DEHYDROG-RXN)
   enzyme: alcohol dehydrogenase, encoded by MD01G1238700, MD04G1091400, MD05G1013200, MD05G1013400, MD05G1014600, MD05G1179800, MD05G1186000, MD06G1121600, MD06G1241000, MD08G1068100, MD09G1008700, MD09G1132700, MD09G1211500, MD10G1013800, MD10G1013900, MD10G1014000, MD10G1014100, MD10G1014200, MD10G1014500, MD10G1169500, MD10G1174100, MD10G1317300, MD11G1004800, MD14G1246800, MD15G1004100, MD17G1001600

Genes (30): MD03G1065100, MD04G1160100, MD10G1283500, MD11G1069100, MD01G1238700, MD04G1091400, MD05G1013200, MD05G1013400, MD05G1014600, MD05G1179800, MD05G1186000, MD06G1121600, MD06G1241000, MD08G1068100, MD09G1008700, MD09G1132700, MD09G1211500, MD10G1013800, MD10G1013900, MD10G1014000, MD10G1014100, MD10G1014200, MD10G1014500, MD10G1169500, MD10G1174100, MD10G1317300, MD11G1004800, MD14G1246800, MD15G1004100, MD17G1001600
